One subsystem of 16bestgem Ectocarpus fasciculatus MALE, a genome-scale metabolic model of Ectocarpus fasciculatus: 4 reactions and 12 genes.

reaction | equation | compartment | EC | gene rule | PMID
Carbon-dioxide:L-glutamine amido-ligase (ADP-forming, | 2 ATP + L-glutamine + hydrogencarbonate + H2O → carbamoyl phosphate + 2 ADP + phosphate + 2 H+ + L-glutamate | cytosol | - | (E_fasciculatus_M_contig338_11031_1) or (E_fasciculatus_M_contig53_14456_1) or (E_fasciculatus_M_contig146_3663_1) or (E_fasciculatus_M_contig106_1110_1) or (E_fasciculatus_M_contig106_1110_1 and E_fasciculatus_M_contig106_1111_1) or (E_fasciculatus_M_contig125_2360_1) or (E_fasciculatus_M_contig106_1111_1) or (E_fasciculatus_M_contig70_16738_1) | -
Carbamoyl-phosphate:L-ornithine carbamoyltransferase | L-ornithine + carbamoyl phosphate ⇌ H+ + L-citrulline + phosphate | cytosol | - | (E_fasciculatus_M_contig10_598_1) or (E_fasciculatus_M_contig29_9621_1) | -
L-Citrulline:L-aspartate ligase (AMP-forming) | L-aspartate + L-citrulline + ATP → H+ + L-arginino-succinate + diphosphate + AMP | cytosol | - | E_fasciculatus_M_contig283_9413_1 | -
N-(L-Argininosuccinate) arginie-lyase | L-arginino-succinate ⇌ L-arginine + fumarate | cytosol | - | (E_fasciculatus_M_contig1_203_1) or (E_fasciculatus_M_contig229_7641_1) | -

Genes: E_fasciculatus_M_contig1_203_1, E_fasciculatus_M_contig229_7641_1, E_fasciculatus_M_contig283_9413_1, E_fasciculatus_M_contig338_11031_1, E_fasciculatus_M_contig53_14456_1, E_fasciculatus_M_contig146_3663_1, E_fasciculatus_M_contig106_1110_1, E_fasciculatus_M_contig106_1111_1, E_fasciculatus_M_contig125_2360_1, E_fasciculatus_M_contig70_16738_1, E_fasciculatus_M_contig10_598_1, E_fasciculatus_M_contig29_9621_1

Subsystem: L-arginine biosynthesis I (via L-ornithine)